# Pantothenate and CoA biosynthesis - Chanodichthys erythropterus (predatory carp)
KEGG pathway cery00770
Organism: Chanodichthys erythropterus (predatory carp) (Eukaryotes > Animals > Fishes > Cypriniformes)
Genes are placed on KEGG's reference pathway by orthology. The organism may not use every step.
Class: Metabolism > Metabolism of cofactors and vitamins

[Coenzyme A biosynthesis, pantothenate => CoA (module M00120, complete in this genome)]
Step 1: Pantothenate => D-4'-Phosphopantothenate. ATP + Pantothenate <=> ADP + D-4'-Phosphopantothenate (R03018, EC 2.7.1.33). Catalysed by type II pantothenate kinase: pank1a (137006746), pank1b (137007607), pank2 (137019959).
Step 2: D-4'-Phosphopantothenate => (R)-4'-Phosphopantothenoyl-L-cysteine. ATP + D-4'-Phosphopantothenate + L-Cysteine <=> AMP + Diphosphate + (R)-4'-Phosphopantothenoyl-L-cysteine (R04230, EC 6.3.2.51). Catalysed by phosphopantothenate---cysteine ligase (ATP): ppcs (137021063).
Step 3: (R)-4'-Phosphopantothenoyl-L-cysteine => Pantetheine 4'-phosphate. (R)-4'-Phosphopantothenoyl-L-cysteine <=> Pantetheine 4'-phosphate + CO2 (R03269, EC 4.1.1.36). Catalysed by phosphopantothenoylcysteine decarboxylase: ppcdc (137022818).
Step 4: Pantetheine 4'-phosphate <=> Dephospho-CoA. ATP + Pantetheine 4'-phosphate <=> Diphosphate + Dephospho-CoA (R03035, EC 2.7.7.3). Catalysed by phosphopantetheine adenylyltransferase / dephospho-CoA kinase: coasy (137014160).
Step 5: Dephospho-CoA => CoA. ATP + Dephospho-CoA <=> ADP + CoA (R00130, EC 2.7.1.24). Catalysed by dephospho-CoA kinase: dcakd (137014091); phosphopantetheine adenylyltransferase / dephospho-CoA kinase: coasy.

[Pyrimidine degradation, uracil => beta-alanine, thymine => 3-aminoisobutanoate (module M00046, complete in this genome)]
Step 1: Uracil <=> 5,6-Dihydrouracil. 5,6-Dihydrouracil + NADP+ <=> Uracil + NADPH + H+ (R00978, EC 1.3.1.2). Catalysed by dihydropyrimidine dehydrogenase (NADP+): dpydb (137003017), dpyda.1 (137014448).
Step 2: 5,6-Dihydrouracil => 3-Ureidopropionate. 5,6-Dihydrouracil + H2O <=> 3-Ureidopropionate (R02269, EC 3.5.2.2). Catalysed by dihydropyrimidinase: dpys (137036493).
Step 3: 3-Ureidopropionate => beta-Alanine. 3-Ureidopropionate + H2O <=> beta-Alanine + CO2 + Ammonia (R00905, EC 3.5.1.6). Catalysed by beta-ureidopropionase: upb1 (137027076).
Step 4: New starting compound: Thymine => (R)-5,6-Dihydrothymine. (R)-5,6-Dihydrothymine + NADP+ <=> Thymine + NADPH + H+ (R01415, EC 1.3.1.2). Catalysed by dihydropyrimidine dehydrogenase (NADP+): dpydb, dpyda.1.
Step 5: (R)-5,6-Dihydrothymine => (R)-3-Ureidoisobutyrate. (R)-5,6-Dihydrothymine + H2O <=> (R)-3-Ureidoisobutyrate (R03055, EC 3.5.2.2). Catalysed by dihydropyrimidinase: dpys.
Step 6: (R)-3-Ureidoisobutyrate => (R)-3-Amino-2-methylpropanoate. (R)-3-Ureidoisobutyrate + H2O <=> (R)-3-Amino-2-methylpropanoate + CO2 + Ammonia (R04666, EC 3.5.1.6). Catalysed by beta-ureidopropionase: upb1.

[Further reactions]
* L-Valine <=> 3-Methyl-2-oxobutanoic acid. L-Valine + 2-Oxoglutarate <=> 3-Methyl-2-oxobutanoic acid + L-Glutamate (R01214, EC 2.6.1.42). Catalysed by branched-chain amino acid aminotransferase: bcat2 (137017555), bcat1 (137024431).
* 3-Aminopropanal => beta-Alanine. 3-Aminopropanal + NAD+ + H2O <=> beta-Alanine + NADH + H+ (R00904, EC 1.2.1.3). Catalysed by aldehyde dehydrogenase (NAD+): aldh3a1 (137004295), aldh3a2a (137004296), aldh3a2b (137012183), aldh16a1 (137017586), 137034720.
* Pantetheine 4'-phosphate <=> Dephospho-CoA. Dephospho-CoA + H2O <=> Pantetheine 4'-phosphate + AMP (R03036, EC 3.6.1.9). Catalysed by ectonucleotide pyrophosphatase/phosphodiesterase family member 1/3: enpp1 (137019297), 137037423.
* CoA + Apo-[acyl-carrier protein] => Acyl-carrier protein + Adenosine 3',5'-bisphosphate. CoA + Apo-[acyl-carrier protein] <=> Adenosine 3',5'-bisphosphate + Acyl-carrier protein (R01625, EC 2.7.8.-). Catalysed by 4'-phosphopantetheinyl transferase: aasdhppt (137004750).
* Pantetheine => Pantetheine 4'-phosphate. ATP + Pantetheine <=> ADP + Pantetheine 4'-phosphate (R02971, EC 2.7.1.33). Catalysed by type II pantothenate kinase: pank1a, pank1b, pank2.
* N-((R)-Pantothenoyl)-L-cysteine => (R)-4'-Phosphopantothenoyl-L-cysteine. ATP + N-((R)-Pantothenoyl)-L-cysteine <=> ADP + (R)-4'-Phosphopantothenoyl-L-cysteine (R04391, EC 2.7.1.33). Catalysed by type II pantothenate kinase: pank1a, pank1b, pank2.

[Modules complete in this genome]
* Pyrimidine degradation, uracil => beta-alanine, thymine => 3-aminoisobutanoate (M00046)
* Coenzyme A biosynthesis, pantothenate => CoA (M00120)
